4-aminobutanoate degradation in Chaetomium globosum CBS 148.51

Class: Amino-acid degradation. Proteins placed by automatic annotation (unreviewed entries).

Member: succinate-semialdehyde dehydrogenase (NAD(+)) (EC 1.2.1.24); succinate-semialdehyde dehydrogenase [NAD(P)(+)] (EC 1.2.1.16); succinate-semialdehyde dehydrogenase (NADP(+)) (EC 1.2.1.79). Genes: CHGG_01908 (Q2HCZ6)
  succinate semialdehyde + NAD(+) + H2O = succinate + NADH + 2 H(+) [RHEA:13217]
  succinate semialdehyde + NADP(+) + H2O = succinate + NADPH + 2 H(+) [RHEA:13213]
